Gut microbiome atlas model msp_0035: Reactions with no subsystem (part 2 of 3)
Organism: Bacteroides dorei (metagenomic species pangenome msp_0035)
562 reactions.

188. glycerol-3-phosphate acyltransferase (C16:0), EC 2.3.1.15
   Glycerol-3-phosphate + Palmitoyl-ACP -> ACP + 1-hexadecanoyl-sn-glycerol 3-phosphate  (cytosol)

189. 1-hexadecanoyl-sn-glycerol 3-phosphate O-acyltransferase (n-C16:0), EC 2.3.1.51
   Palmitoyl-ACP + 1-hexadecanoyl-sn-glycerol 3-phosphate -> ACP + 1,2-dihexadecanoyl-sn-glycerol 3-phosphate  (cytosol)

190. Lysophospholipase L1 (2-acylglycerophosphotidate, n-C16:0) (periplasm), EC 3.1.1.5
   H2O + 1-hexadecanoyl-sn-glycerol 3-phosphate -> H+ + Glycerol-3-phosphate + Palmitate  (cytosol)

191. glycerol-3-phosphate acyltransferase (C16:1), EC 2.3.1.15
   Glycerol-3-phosphate + Hexadecenoyl-ACP -> ACP + 1-hexadec-9-enoyl-sn-glycerol 3-phosphate  (cytosol)

192. 1-hexadec-7-enoyl-sn-glycerol 3-phosphate O-acyltransferase (n-C16:1), EC 2.3.1.51
   Hexadecenoyl-ACP + 1-hexadec-9-enoyl-sn-glycerol 3-phosphate -> ACP + 1,2-dihexadec-9-enoyl-sn-glycerol 3-phosphate  (cytosol)

193. Lysophospholipase L1 (2-acylglycerophosphotidate, n-C16:1) (periplasm), EC 3.1.1.5
   H2O + 1-hexadec-9-enoyl-sn-glycerol 3-phosphate -> H+ + Glycerol-3-phosphate + hexadecenoate  (cytosol)

194. glycerol-3-phosphate acyltransferase (C18:0), EC 2.3.1.15
   Glycerol-3-phosphate + Octadecanoyl-ACP -> ACP + 1-octadecanoyl-sn-glycerol 3-phosphate  (cytosol)

195. 1-octadecanoyl-sn-glycerol 3-phosphate O-acyltransferase (n-C18:0), EC 2.3.1.51
   Octadecanoyl-ACP + 1-octadecanoyl-sn-glycerol 3-phosphate -> ACP + 1,2-dioctadecanoyl-sn-glycerol 3-phosphate  (cytosol)

196. Lysophospholipase L1 (2-acylglycerophosphotidate, n-C18:0) (periplasm), EC 3.1.1.5
   H2O + 1-octadecanoyl-sn-glycerol 3-phosphate -> H+ + Glycerol-3-phosphate + ocdca  (cytosol)

197. palmitoyl-glycerol-3-phosphate O-acyltransferase, EC 2.3.1.15
   Glycerol-3-phosphate + Palmitoyl-CoA -> CoA + 1-hexadecanoyl-sn-glycerol 3-phosphate  (cytosol)

198. palmitoyl-1-acylglycerol-3-phosphate O-acyltransferase, EC 2.3.1.51
   Palmitoyl-CoA + 1-hexadecanoyl-sn-glycerol 3-phosphate -> CoA + 1,2-dihexadecanoyl-sn-glycerol 3-phosphate  (cytosol)

199. myristoyl-1-acylglycerol-3-phosphate O-acyltransferase, EC 2.3.1.51
   Myristoyl-CoA + 1-tetradecanoyl-sn-glycerol 3-phosphate -> CoA + 1,2-ditetradecanoyl-sn-glycerol 3-phosphate  (cytosol)

200. Lysophospholipase L1 (2-acylglycerophosphotidate, n-C14:1) (periplasm), EC 3.1.1.5
   H2O + 1-tetradec-7-enoyl-sn-glycerol 3-phosphate -> H+ + Glycerol-3-phosphate + tetradecenoate  (cytosol)

201. fatty-acid-CoA ligase (tetradecenoate transport via vectoral Co-A coupling), EC 6.2.1.3
   ATP + CoA + H+ + tetradecenoate -> PPi + AMP + Tetradecenoyl-CoA  (cytosol)

202. 1-tetradecanoyl-sn-glycerol 3-phosphate O-acyltransferase (n-C12:0), EC 2.3.1.51
   Dodecanoyl-ACP + 1-dodecanoyl-sn-glycerol 3-phosphate -> ACP + 1,2-didodecanoyl-sn-glycerol 3-phosphate  (cytosol)

203. Lysophospholipase L1 (2-acylglycerophosphotidate, n-C12:0) (periplasm), EC 3.1.1.5
   H2O + 1-dodecanoyl-sn-glycerol 3-phosphate -> H+ + Glycerol-3-phosphate + ddca  (cytosol)

204. fatty-acid-CoA ligase (dodecanoate transport via vectoral Co-A coupling), EC 6.2.1.3
   ATP + CoA + H+ + ddca -> PPi + AMP + Lauroyl-CoA  (cytosol)

205. Glycerone phosphate phosphohydrolase (alkaline optimum), EC 3.1.3.1
   H2O + Glycerone-phosphate -> Phosphate + H+ + Glycerone  (cytosol)

206. Dethiobiotin:sulfur sulfurtransferase, EC 2.8.1.6
   2 S + Dethiobiotin -> BIOT + H2S  (cytosol)

207. Biotin:apo-[acetyl-CoA:carbondioxide ligase (ADP-forming)] ligase, EC 6.3.4.15
   ATP + H+ + BIOT + Apo-[acetyl-CoA carboxylase] -> PPi + AMP + Holo-[acetyl-CoA carboxylase]  (cytosol)

208. protein N6-(octanoyl)lysine:sulfur sulfurtransferase, EC 2.8.1.8
   2 S-Adenosyl-L-methionine + 2 H2S + Protein N6-(octanoyl)lysine -> 2 L-Methionine + 2 5'-Deoxyadenosine + Protein N6-(lipoyl)lysine  (cytosol)

209. Formate acetyltransferase-glycine, EC 1.97.1.4
   S-Adenosyl-L-methionine + Dihydroflavodoxin + [Formate C-acetyltransferase]-glycine <-> L-Methionine + 5'-Deoxyadenosine + Flavodoxin semiquinone + [Formate C-acetyltransferase]-glycin-2-yl radical  (cytosol)

210. L-methionine:thioredoxin-disulfide S-oxidoreductase, EC 1.8.4.11, 1.8.4.13
   H2O + L-Methionine + trdox <-> trdrd + L-Methionine (S)-S-oxide  (cytosol)

211. APSPTi, EC 1.8.4.10
   APS + trdrd -> AMP + Sulfite + trdox  (cytosol)

212. peptide-L-methionine:thioredoxin-disulfide S-oxidoreductase, EC 1.8.4.11
   H2O + trdox + Peptide-L-methionine <-> trdrd + Peptide-L-methionine (S)-S-oxide  (cytosol)

213. cysteine synthase (Thiosulfate), EC 4.2.99.8, 2.5.1.47, 2.5.1.49
   H2S2O3 + O-Acetyl-L-serine + trdrd -> Acetate + Sulfite + L-Cysteine + trdox  (cytosol)

214. O-Succinyl-L-homoserine succinate-lyase (adding cysteine), EC 2.5.1.48, 4.2.99.9
   Succinate + Cystathionine <-> L-Cysteine + O-Succinyl-L-homoserine  (cytosol)

215. peptide-methionine:thioredoxin-disulfide S-oxidoreductase, EC 1.8.4.12
   H2O + trdox + Peptide-L-methionine <-> trdrd + Peptide-L-methionine (R)-S-oxide  (cytosol)

216. 2'-Deoxyribonucleoside diphosphate:oxidized-thioredoxin, EC 1.17.4.1
   trdrd + Ribonucleoside diphosphate -> H2O + 2'-Deoxyribonucleoside diphosphate + trdox  (cytosol)

217. L-methionine:thioredoxin-disulfide S-oxidoreductase [L-methionine, EC 1.8.4.14
   H2O + L-Methionine + trdox <-> trdrd + L-Methionine (R)-S-oxide  (cytosol)

218. 2'-Deoxyribonucleoside triphosphate:oxydized-thioredoxin, EC 1.17.4.2
   Ribonucleoside triphosphate + trdrd -> H2O + 2'-Deoxyribonucleoside triphosphate + trdox  (cytosol)

219. D-Galactose:NAD+ 1-oxidoreductase, EC 1.1.1.21
   NADH + Dulcose -> NAD + 3 H+ + Galactose  (cytosol)

220. aldose-1-epimerase, EC 5.1.3.3
   beta D-Galactose <-> Galactose  (cytosol)

221. D-Galactose:NADP+ 1-oxidoreductase, EC 1.1.1.21
   NADPH + Dulcose -> NADP + 3 H+ + Galactose  (cytosol)

222. sn-Glycero-3-phospho-1-inositol glycerophosphohydrolase, EC 3.1.4.44, 3.1.4.46
   H2O + sn-glycero-3-Phospho-1-inositol -> Glycerol-3-phosphate + L-Inositol  (cytosol)

223. 5-Methyltetrahyfrofolate:(acceptor) oxidoreductase, EC 1.5.1.20, 1.7.99.5
   5-10-Methylenetetrahydrofolate + FADH2 <-> FAD + 5-Methyltetrahydrofolate  (cytosol)

224. Phenol sulfate sulfohydrolase, EC 3.1.6.1
   H2O + Arylsulfate -> Sulfate + H+ + Phenol  (cytosol)

225. Sulfate adenyltransferase, EC 2.7.7.4
   H2O + ATP + GTP + Sulfate -> Phosphate + PPi + GDP + APS  (cytosol)

226. S-(5-deoxy-D-ribos-5-yl)-L-homocysteine homocysteine-lyase, EC 4.4.1.21
   H2O + S-Ribosylhomocysteine -> D-Ribose + Homocysteine  (cytosol)

227. N-D-ribosylpurine ribohydrolase, EC 3.2.2.1
   H2O + Nebularine <-> D-Ribose + Purine  (cytosol)

228. Purine nucleoside:orthophosphate ribosyltransferase, EC 2.4.2.1
   Phosphate + H+ + Nebularine <-> Purine + Ribose 1-phosphate  (cytosol)

229. citrate hydro-lyase, EC 4.2.1.3
   Citrate <-> Isocitrate  (cytosol)

230. Cellobiose 2-epimerase, EC 5.1.3.11
   CELB <-> D-Glucosyl-D-mannose  (cytosol)

231. alpha-D-Glucosiduronate glucuronohydrolase, EC 3.2.1.139
   H2O + alpha-D-Glucuronoside -> Alcohol + Glucuronate  (cytosol)

232. Bilirubin beta-diglucuronide glucuronosohydrolase, EC 1.-.-.-, 3.2.1.31
   2 H2O + 6 H+ + Bilirubin-bisglucuronoside + Donor <-> 2 Glucuronate + D-Urobilinogen + Oxidized donor  (cytosol)

233. N-Acyl-D-glutamate amidohydrolase, EC 3.5.1.82
   H2O + N-Acyl-D-glutamate -> Carboxylic acid + D-Glutamate  (cytosol)

234. Lactose 6-phosphate galactohydrolase, EC 3.2.1.23
   H2O + Lactose-6-phosphate -> Phosphate + H+ + LACT  (cytosol)

235. Lactose galactohydrolase, EC 3.2.1.108, 3.2.1.23
   H2O + LACT -> D-Glucose + Galactose  (cytosol)

236. Amylomaltase (maltohexaose), EC 2.4.1.25
   Maltose + Maltohexaose <-> D-Glucose + Maltoheptaose  (cytosol)

237. Glucokinase, EC 2.7.1.2
   ATP + D-Glucose -> ADP + beta-D-Glucose 6-phosphate  (cytosol)

238. beta-glucosidase (methyl-alpha-D-glucoside), EC 3.2.1.21
   H2O + alpha-Methyl-D-glucoside <-> D-Glucose + Methanol  (cytosol)

239. beta-glucosidase, EC 3.2.1.21
   H2O + beta-Methylglucoside <-> D-Glucose + Methanol  (cytosol)

240. Protein-L-glutamate-O4-methyl-ester acylhydrolase, EC 3.1.1.61
   H2O + Protein glutamate methyl ester <-> H+ + Methanol + Protein glutamate  (cytosol)

241. S-Adenosyl-L-methionine:protein-L-glutamate O-methyltransferase, EC 2.1.1.80
   S-Adenosyl-L-methionine + Protein glutamate -> S-Adenosyl-homocysteine + Protein glutamate methyl ester  (cytosol)

242. butanoate:NAD+ delta2-oxidoreductase, EC 1.3.1.31
   NADH + H+ + 2-Butenoate -> NAD + Butyrate  (cytosol)

243. Dihydrolipoamide:NAD+ oxidoreductase, EC 1.8.1.4
   NAD + Dihydrolipoamide <-> NADH + H+ + Lipoamide  (cytosol)

244. 3-methyl-2-oxobutanoate:[dihydrolipoyllysine-residue, EC 1.2.4.4
   H+ + 3-Methyl-2-oxobutanoate + Lipoamide -> CO2 + S-(2-Methylpropionyl)-dihydrolipoamide  (cytosol)

245. 4-methyl-2-oxopentanoate:[dihydrolipoyllysine-residue, EC 1.2.4.4
   H+ + 4MOP + Lipoamide -> CO2 + S-(3-Methylbutanoyl)-dihydrolipoamide  (cytosol)

246. (S)-3-Methyl-2-oxopentanoate:[dihydrolipoyllysine-residue, EC 1.2.4.4
   H+ + Lipoamide + 3MOP -> CO2 + S-(2-Methylbutanoyl)-dihydrolipoamide  (cytosol)

247. 4-methyl-2-oxopentanoate:[dihydrolipoyllysine-residue, EC 1.2.4.4
   H+ + 4MOP + Lipoamide -> CO2 + S-(3-Methylbutanoyl)-dihydrolipoamide-E  (cytosol)

248. (S)-3-Methyl-2-oxopentanoate:[dihydrolipoyllysine-residue, EC 1.2.4.4
   H+ + Lipoamide + 3MOP -> CO2 + S-(2-Methylbutanoyl)-dihydrolipoamide-E  (cytosol)

249. N-Acyl-O-acetylneuraminate O-acetylesterase, EC 3.1.1.53
   H2O + N-Acetyl-O-acetylneuraminate -> Acetate + H+ + Neu5Ac  (cytosol)

250. N-Sulfo-D-glucosamine sulfohydrolase, EC 3.10.1.1
   H2O + N-Sulfo-D-glucosamine -> Sulfate + GLUM  (cytosol)

251. Pyrimidine-5'-nucleotide phosphoribo(deoxyribo)hydrolase, EC 3.2.2.10
   H2O + Pyrimidine 5'-nucleotide -> 3 H+ + ribose-5-phosphate + Pyrimidine  (cytosol)

252. Shikimate:NADP+ 5-oxidoreductase, EC 1.1.1.25
   NADPH + H+ + 5-Dehydroshikimate -> NADP + Shikimate  (cytosol)

253. Allantoin amidohydrolase, EC 3.5.2.5
   H2O + Allantoin -> H+ + Allantoate  (cytosol)

254. Lactaldehyde:NAD+ 1-oxidoreductase, EC 1.1.1.21
   NADH + H+ + 2-Oxopropanal -> NAD + Lactaldehyde  (cytosol)

255. Propane-1,2-diol:NAD+ 1-oxidoreductase, EC 1.1.1.21
   NADPH + H+ + Lactaldehyde -> NADP + 1,2-Propanediol  (cytosol)

256. Cyclopentanol:NAD+ oxidoreductase, EC 1.1.1.163
   NADH + H+ + Cyclopentanone -> NAD + Cyclopentanol  (cytosol)

257. Glutaryl-CoA:dihydrolipoamide S-succinyltransferase, EC 2.3.1.61
   Glutaryl-CoA + Dihydrolipoamide <-> CoA + S-Glutaryldihydrolipoamide  (cytosol)

258. 2-Acyl-sn-glycero-3-phosphocholine acylhydrolase, EC 3.1.1.5
   H2O + 3-Lysolecithin -> Carboxylic acid + H+ + Glycerophosphocholine  (cytosol)

259. (R)-10-Hydroxystearate 10-hydro-lyase, EC 4.2.1.53
   H2O + Oleate -> (R)-10-Hydroxystearate  (cytosol)

260. D-O-Phosphoserine phosphohydrolase, EC 3.1.3.3
   H2O + D-O-Phosphoserine -> Phosphate + H+ + D-Serine  (cytosol)

261. dTDPglucose 4-epimerase, EC 5.1.3.2
   dTDPglucose <-> dTDP-galactose  (cytosol)

262. 2-Acetolactate methylmutase, EC 5.4.99.3, 1.1.1.86
   2-Oxo-3-hydroxyisovalerate -> ALCTT  (cytosol)

263. 3'-Ribonucleotide phosphohydrolase, EC 3.1.3.6
   H2O + 3'-Ribonucleotide -> Phosphate + H+ + Ribonucleoside  (cytosol)

264. 1-Palmitoylglycerol-3-phosphate:NADP+ oxidoreductase, EC 1.1.1.101
   NADPH + H+ + Palmitoylglycerone phosphate -> NADP + 1-Palmitoylglycerol 3-phosphate  (cytosol)

265. Nucleoside-2',3'-cyclic-phosphate 3'-nucleotidohydrolase, EC 3.1.4.16
   H2O + 2',3'-Cyclic nucleotide -> Nucleoside 3'-phosphate  (cytosol)

266. Hydrogen selenide:NADP+ oxidoreductase, EC 1.8.1.2
   4 NADPH + 2 H+ + Selenite -> 3 H2O + 4 NADP + Selenide  (cytosol)

267. Galactosylglycerol galactohydrolase, EC 3.2.1.23
   H2O + Galactosylglycerol -> Glycerol + Galactose  (cytosol)

268. (S,S)-Butane-2,3-diol:NAD+ oxidoreductase, EC 1.1.1.76
   NAD + (S,S)-2,3-Butanediol <-> NADH + H+ + (S)-Acetoin  (cytosol)

269. Digalactosylceramide galactohydrolase, EC 3.2.1.22
   H2O + Digalactosylceramide -> Galactose + Cerebroside  (cytosol)

270. L-Glutaminyl-peptide gamma-gluramyltransferase (cyclizing), EC 2.3.2.5
   H+ + L-Glutaminyl-peptide -> NH3 + 5-Oxoprolyl-peptide  (cytosol)

271. N-Acetylmuramoyl-Ala amidohydrolase, EC 3.5.1.28
   H2O + N-Acetylmuramoyl-Ala <-> L-Alanine + N-Acetyl-D-muramoate  (cytosol)

272. N-Acetylmuramoyl-Ala amidohydrolase, EC 3.5.1.28
   H2O + N-Acetylmuramoyl-Ala <-> L-Alanine + N-Acetylmuramate  (cytosol)

273. Trihexosylceramide N-acetylhexosaminohydrolase, EC 3.2.1.52
   H2O + Globoside -> N-Acetyl-D-chondrosamine + Trihexosylceramide  (cytosol)

274. 3-Phospho-D-erythronate hydro-lyase, EC 4.2.1.11
   3-Phospho-D-erythronate <-> H2O + Phosphoenol-4-deoxy-3-tetrulosonate  (cytosol)

275. (S)-4-Amino-5-oxopentanoate:NADP+ 5-oxidoreductase, EC 1.2.1.41
   NADP + Phosphate + L-Glutamate1-semialdehyde <-> NADPH + L-Glutamyl 1-phosphate  (cytosol)

276. Androstan-3alpha,17beta-diol:NAD+ oxidoreductase, EC 1.1.1.53
   NADH + H+ + Androstanolone -> NAD + Androstan-3alpha,17beta-diol  (cytosol)

277. 1-(1-Alkenyl)-sn-glycero-3-phosphocholine acylhydrolase, EC 3.1.1.5
   H2O + 1-Alkenylglycerophosphocholine -> H+ + Glycerophosphocholine + Alkenate  (cytosol)

278. UDPgalactose:beta-D-galactosyl-1,4-N-acetyl-D-glucosamine, EC 2.4.1.87
   UDP-galactose + N-Acetyllactosamine <-> UDP + alpha-D-Galactosyl-1,3-beta-D-galactosyl-1,4-N-acetyl-D-glucosamine  (cytosol)

279. UDPgalactose:beta-D-galactosyl-beta-1,4-N-acetyl-D-glucosaminyl-, EC 2.4.1.87
   UDP-galactose + beta-D-Galactosyl-beta-1,4-N-acetyl-D-glucosaminylglycopeptide <-> UDP + alpha-D-Galactosyl-1,3-D-galactosylbeta-1,4-N-acetyglucosaminyl- glycopeptide  (cytosol)

280. 11beta-Hydroxyandrost-4-ene-3,17-dione:NADP+ 11-oxidoreductase, EC 1.1.1.146
   NADH + H+ + Adrenosterone -> NAD + 4-Androsten-11beta-ol-3,17-dione  (cytosol)

281. dTDP-6-deoxy-L-mannose:NADP+ 4-oxidoreductase, EC 1.1.1.133
   NADPH + H+ + GDP-4-oxo-L-rhamnose -> NADP + GDP-L-rhamnose  (cytosol)

282. rxn03282, EC 1.1.1.1
   NAD + 5beta-Cholestane-3alpha,7alpha,26-triol <-> NADH + H+ + 3alpha,7alpha-Dihydroxy-5beta-cholestan-26-al  (cytosol)

283. 3alpha,7alpha-Dihydroxy-5beta-cholestan-26-al:NAD+ oxidoreductase, EC 1.2.1.3
   H2O + NAD + 3alpha,7alpha-Dihydroxy-5beta-cholestan-26-al -> NADH + 2 H+ + 3alpha,7alpha-Dihydroxy-5beta-cholestanate  (cytosol)

284. Tetrahydrocorticosterone:NADP+ 11-oxidoreductase, EC 1.1.1.146
   NADH + H+ + 5beta-Pregnane-3alpha,21-diol-11,20-dione -> NAD + Tetrahydrocorticosterone  (cytosol)

285. ATP:adenylylsulfate 3'-phosphotransferase, EC 2.7.1.25
   ATP + Adenylylselenate <-> ADP + H+ + 3'-Phosphoadenylylselenate  (cytosol)

286. Se-Adenosylselenohomocysteine hydrolase, EC 3.3.1.1
   H2O + Se-Adenosylselenohomocysteine <-> Adenosine + Selenohomocysteine  (cytosol)

287. Bilirubin beta-diglucuronide glucuronosohydrolase, EC 3.2.1.31
   2 H2O + 4 H+ + Bilirubin-bisglucuronoside -> 2 Glucuronate + D-Urobilinogen  (cytosol)

288. Undecaprenyl-diphospho-N-acetylmuramoyl-(N-acetylglucosamine)-, EC 6.3.1.2
   ATP + NH3 + Undecaprenyl-diphospho-N-acetylmuramoyl--N-acetylglucosamine-L-ala-D-glu-meso-2-6-diaminopimeloyl-D-ala-D-ala -> ADP + Phosphate + H+ + Undecaprenyl-diphospho-N-acetylmuramoyl-(N-acetylglucosamine)-L-alanyl-D-glutaminyl-meso-2,6-diaminopimeloyl-D-alanyl-D-alanine  (cytosol)

289. rxn03431, EC 1.1.99.8
   Pyrroloquinoline-quinone + NA 1986 -> PQQH2 + 2-Propyn-1-al  (cytosol)

290. 2-Propyn-1-al:NAD+ oxidoreductase, EC 1.2.1.3
   H2O + NAD + 2-Propyn-1-al -> NADH + 2 H+ + Propynoate  (cytosol)

291. Gal-beta1->3GalNAc-beta1->4Gal-beta1->4Glc-beta1->1'Cer, EC 3.2.1.23
   H2O + GA1 -> Galactose + GA2  (cytosol)

292. beta-D-Galactosyl-1,4-beta-D-glucosylceramide, EC 3.2.1.52
   H2O + GA2 -> N-Acetyl-D-chondrosamine + LacCer  (cytosol)

293. Acylneuraminyl hydrolase, EC 3.2.1.18
   H2O + GQ1 -> Neu5Ac + GT1b  (cytosol)

294. rxn03467, EC 3.2.1.18
   H2O + GT1b -> Neu5Ac + GD1b  (cytosol)

295. rxn03548, EC 1.1.1.1
   trans-3-Chloro-2-propene-1-ol -> 2 H+ + 3-Chloroallyl aldehyde  (cytosol)

296. ADPglucose:sn-glycerol-3-phosphate 2-beta-D-glucosyltransferase, EC 1.2.1.3
   H2O + 3-Chloroallyl aldehyde -> 3 H+ + cis-3-Chloroacrylic acid  (cytosol)

297. rxn03549, EC 1.1.1.1
   cis-3-Chloro-2-propene-1-ol -> 2 H+ + 3-Chloroallyl aldehyde  (cytosol)

298. trans-hexaprenyltranstransferase, EC 2.5.1.30
   Isopentenyldiphosphate + all-trans-Hexaprenyl diphosphate -> PPi + all-trans-Heptaprenyl diphosphate  (cytosol)

299. rxn12008, EC 2.5.1.-
   Isopentenyldiphosphate + all-trans-Heptaprenyl diphosphate -> PPi + Farnesylfarnesylgeraniol  (cytosol)

300. (E)-octaprenyl-diphosphate:isopentenyl-diphosphate, EC 2.5.1.11
   Isopentenyldiphosphate + Farnesylfarnesylgeraniol -> PPi + Solanesyl diphosphate  (cytosol)

301. (E)-nonaprenyl-diphosphate:isopentenyl-diphosphatenonaprenyltranstransferase, EC 2.5.1.-
   Isopentenyldiphosphate + Solanesyl diphosphate -> PPi + all trans Decaprenyl diphosphate  (cytosol)

302. di-trans,poly-cis-decaprenyl-diphosphate:isopentenyl-diphosphate, EC 2.5.1.31
   Isopentenyldiphosphate + all trans Decaprenyl diphosphate -> PPi + Bactoprenyl diphosphate  (cytosol)

303. murein polymerizing transglycosylase 2 (three linked units)
   Undecaprenyl-diphospho-N-acetylmuramoyl--N-acetylglucosamine-L-ala-D-glu-meso-2-6-diaminopimeloyl-D-ala-D-ala + two linked disacharide pentapeptide murein units (uncrosslinked, middle of chain) <-> Bactoprenyl diphosphate + three linked disacharide pentapeptide murein units (uncrosslinked, middle of chain)  (cytosol)

304. murein crosslinking transpeptidase 1A:(A2pm->D-ala) (periplasm)
   three linked disacharide pentapeptide murein units (uncrosslinked, middle of chain) <-> 2 D-Alanine + three disacharide linked murein units (pentapeptide crosslinked tetrapeptide (A2pm->D-ala) tetrapeptide corsslinked tetrapeptide (A2pm->D-ala)) (middle of chain)  (cytosol)

305. murein D,D-carboxypeptidase (murein5px4p) (periplasm), EC 3.4.16.4
   H2O + two disacharide linked murein units, pentapeptide crosslinked tetrapeptide (A2pm->D-ala) (middle of chain) <-> D-Alanine + two disacharide linked murein units, tetrapeptide corsslinked tetrapeptide (A2pm->D-ala) (middle of chain)  (cytosol)

306. murein D,D-carboxypeptidase (murein5px4px4p) (periplasm), EC 3.4.16.4
   H2O + three disacharide linked murein units (pentapeptide crosslinked tetrapeptide (A2pm->D-ala) tetrapeptide corsslinked tetrapeptide (A2pm->D-ala)) (middle of chain) <-> D-Alanine + three disacharide linked murein units (tetrapeptide crosslinked tetrapeptide (A2pm->D-ala) & tetrapeptide corsslinked tetrapeptide (A2pm->D-ala)) (middle of chain)  (cytosol)

307. murein D,D-carboxypeptidase (murein5p5p) (periplasm), EC 3.4.16.4
   H2O + two linked disacharide pentapeptide murein units (uncrosslinked, middle of chain) <-> D-Alanine + two linked disacharide pentapeptide and tetrapeptide murein units (uncrosslinked, middle of chain)  (cytosol)

308. murein D,D-carboxypeptidase (murein5p4p) (periplasm), EC 3.4.16.4
   H2O + two linked disacharide pentapeptide and tetrapeptide murein units (uncrosslinked, middle of chain) <-> D-Alanine + two linked disacharide tetrapeptide murein units (uncrosslinked, middle of chain)  (cytosol)

309. murein D,D-carboxypeptidase (murein5p3p) (periplasm), EC 3.4.16.4
   H2O + two linked disacharide pentapeptide and tripeptide murein units (uncrosslinked, middle of chain) <-> D-Alanine + two linked disacharide tetrapeptide and tripeptide murein units (uncrosslinked, middle of chain)  (cytosol)

310. murein L,D-carboxypeptidase (murein4p3p) (periplasm), EC 3.4.17.13
   H2O + two linked disacharide tetrapeptide and tripeptide murein units (uncrosslinked, middle of chain) <-> D-Alanine + two linked disacharide tripeptide murein units (uncrosslinked, middle of chain)  (cytosol)

311. D-alanine-poly(phosphoribitol) ligase, EC 6.1.1.13
   45 ATP + 45 D-Alanine + Prenol-45n teichoic acid -> 45 PPi + 45 AMP + Prenol-45n teichoic acid-alanine substituted  (cytosol)

312. Teichoic acid (D-alanine substituted) export, EC 3.6.3.40
   Prenol-45n teichoic acid-alanine substituted + Peptidoglycan polymer (n-1 subunits) -> Undecaprenylphosphate + glycerol teichoic acid (n=45), linked, D-ala substituted  (cytosol)

313. murein D,D-endopeptidase (murein5px4p) (periplasm)
   H2O + two disacharide linked murein units, pentapeptide crosslinked tetrapeptide (A2pm->D-ala) (middle of chain) <-> two linked disacharide pentapeptide and tetrapeptide murein units (uncrosslinked, middle of chain)  (cytosol)

314. N,N-dimethyl-1,4-phenylenediamine, aniline:NADP+ oxidoreductase, EC 1.7.1.6
   NADPH + 3 H+ + Methyl yellow -> NADP + Aniline + p-Amino-N,N-dimethylaniline  (cytosol)

315. nitric oxide, NAD(P)H2:oxygen oxidoreductase, EC 1.14.12.17
   NADH + 2 O2 + 2 NO -> NAD + H+ + 2 Nitrate  (cytosol)

316. nitric oxide, NADPH2:oxygen oxidoreductase, EC 1.14.12.17
   NADPH + 2 O2 + 2 NO -> NADP + H+ + 2 Nitrate  (cytosol)

317. S-adenosyl-L-methionine:(E)-prop-1-ene-1,2,3-tricarboxylate, EC 2.1.1.144
   S-Adenosyl-L-methionine + trans-Aconitate -> S-Adenosyl-homocysteine + (E)-3-(Methoxycarbonyl)pent-2-enedioate  (cytosol)

318. L-serine:NADP+ 3-oxidoreductase, EC 1.1.1.276
   NADPH + H+ + 2-Aminomalonate semialdehyde -> NADP + L-Serine  (cytosol)

319. 2,3-Dihydroxybenzoate:L-serine ligase, EC 6.3.2.14
   ATP + L-Serine + 2,3-Dihydroxybenzoate -> ADP + Phosphate + H+ + 2,3-Dihydroxy-N-benzoyl-L-serine  (cytosol)

320. 2,3-Dihydroxybenzoate:L-serine ligase, EC 6.3.2.14
   ATP + L-Serine + 2,3-Dihydroxybenzoate -> PPi + AMP + 2,3-Dihydroxy-N-benzoyl-L-serine  (cytosol)

321. Phosphatidylserine syntase (Ecoli), EC 2.7.8.8
   L-Serine + CDP-diacylglycerol -> CMP + phosphatidylserine (Ecoli)  (cytosol)

322. ferreirin:NADP+ oxidoreductase, EC 1.3.1.45
   NADPH + H+ + Dehydroferreirin <-> NADP + Ferreirin  (cytosol)

323. rxn04866, EC 1.1.1.271
   NADPH + H+ + GDP-4-keto-6-L-deoxygalactose -> NADP + GDP-L-fucose  (cytosol)

324. GDP-L-fucose:beta-D-galactosyl-R 2-fucosyltransferase, EC 2.4.1.69
   GDP-L-fucose + beta-D-Galactosyl-R <-> GDP + alpha-L-Fucosyl-1,2-beta-D-galactosyl-R  (cytosol)

325. L-iditol:NAD+ 2-oxidoreductase, EC 1.1.1.14
   NADH + H+ + L-Sorbose -> NAD + L-Iditol  (cytosol)

326. CoA:NADP+ oxidoreductase, EC 1.8.1.14
   NADPH + H+ + CoA-disulfide -> NADP + 2 CoA  (cytosol)

327. 5'-ribonucleotide phosphohydrolase, EC 3.1.3.5
   H2O + 5'-Ribonucleotide -> Phosphate + H+ + Ribonucleoside  (cytosol)

328. Chloride:hydrogen-peroxide oxidoreductase, EC 1.11.1.10
   H2O2 + 2 Cl- + 2 RH <-> 2 H2O + 2 RCl  (cytosol)

329. Dinucleotide nucleotidohydrolase, EC 3.6.1.9
   H2O + Dinucleotide -> 2 Mononucleotide  (cytosol)

330. rxn05778, EC 1.4.1.1, 1.4.1.2, 1.4.1.3, 1.4.1.4, 1.4.1.5, 1.4.1.7, 1.4.1.8, 1.4.1.9, 1.4.1.10, 1.4.1.12, 1.4.1.15, 1.4.1.19, 1.4.1.20
   NADH + NH3 + 2-Oxo acid -> H2O + NAD + alpha-Amino acid  (cytosol)

331. rxn05779, EC 1.4.1.1, 1.4.1.2, 1.4.1.3, 1.4.1.4, 1.4.1.5, 1.4.1.7, 1.4.1.8, 1.4.1.9, 1.4.1.10, 1.4.1.12, 1.4.1.15, 1.4.1.19, 1.4.1.20
   NADPH + NH3 + 2-Oxo acid -> H2O + NADP + alpha-Amino acid  (cytosol)

332. Acyl-CoA hydrolase, EC 3.1.2.18, 3.1.2.19, 3.1.2.20
   H2O + Acyl-CoA -> CoA + Carboxylic acid + H+  (cytosol)

333. Aldehyde:NAD+ oxidoreductase, EC 1.2.1.3
   H2O + NAD + RCHO -> NADH + Carboxylic acid + 2 H+  (cytosol)

334. 3-Acylpyruvate acylhydrolase, EC 3.7.1.5
   H2O + 3-Acylpyruvate -> Pyruvate + Carboxylic acid + H+  (cytosol)

335. Secondary_alcohol:NAD+ oxidoreductase, EC 1.1.1.1
   NADH + H+ + Ketone -> NAD + Secondary alcohol  (cytosol)

336. primary_alcohol:NADP+ oxidoreductase, EC 1.1.1.2, 1.1.1.71
   NADPH + H+ + RCHO -> NADP + 1-Alcohol  (cytosol)

337. 1-Haloalkane halidohydrolase, EC 3.8.1.5
   H2O + 1-Haloalkane <-> H+ + 1-Alcohol + Halide  (cytosol)

338. Orthophosphoric-monoester phosphohydrolase (alkaline optimum), EC 3.1.3.1, 3.1.3.2
   H2O + Phosphate monoester -> Phosphate + Alcohol + H+  (cytosol)

339. Dethiobiotin:sulfur sulfurtransferase, EC 2.8.1.6
   2 S-Adenosyl-L-methionine + S + Dethiobiotin -> 2 L-Methionine + BIOT + 2 5'-Deoxyadenosine  (cytosol)

340. L-Histidinal:NAD+ oxidoreductase, EC 1.1.1.23
   2 NADH + H+ + L-Histidine -> H2O + 2 NAD + L-Histidinal  (cytosol)

341. 2-Lysophosphatidylcholine acylhydrolase, EC 3.1.1.5
   2 H2O + Lecithin -> 2 Carboxylic acid + 2 H+ + Glycerophosphocholine  (cytosol)

342. triacylglycerol acylhydrolase, EC 3.1.1.3, 3.1.1.34, 3.1.1.79
   H2O + Triglyceride -> Carboxylic acid + H+ + 1,2-Diacyl-sn-glycerol  (cytosol)

343. 1,2-Diacyl-sn-glycerol acylhydrolase, EC 3.1.1.3
   H2O + 1,2-Diacyl-sn-glycerol -> Carboxylic acid + H+ + 2-Glyceride  (cytosol)

344. acyl-[acyl-carrier-protein]:NAD+ oxidoreductase, EC 1.3.1.9
   NADH + H+ + trans-2,3-Dehydroacyl-[acyl-carrier protein] -> NAD + Acyl-[acyl-carrier protein]  (cytosol)

345. Acyl-[acyl-carrier protein]:NADP+ oxidoreductase (A-specific), EC 1.3.1.10, 1.3.1.39
   NADPH + H+ + trans-2,3-Dehydroacyl-[acyl-carrier protein] -> NADP + Acyl-[acyl-carrier protein]  (cytosol)

346. NADH:ubiquinone oxidoreductase, EC 1.6.5.3
   NADH + H+ + Q -> NAD + QH2  (cytosol)

347. Protein glutamine amidohydrolase, EC 3.5.1.44
   H2O + Protein glutamine -> NH3 + Protein glutamate  (cytosol)

348. ATP:protein-L-histidine N(pi)-phosphotransferase, EC 2.7.13.1
   ADP + H+ + Protein N-pros-phosphohistidine -> ATP + Protein histidine  (cytosol)

349. UDP-N-acetyl-D-glucosamine:phosphatidylinositol, EC 2.4.1.198
   UDP-N-acetylglucosamine + 1-Phosphatidyl-myo-inositol <-> UDP + N-Acetyl-D-glucosaminylphosphatidylinositol  (cytosol)

350. N-Acyl-D-glucosamine 6-phosphate 2-epimerase, EC 5.1.3.9
   N-Acyl-D-mannosamine 6-phosphate <-> N-Acyl-D-glucosamine 6-phosphate  (cytosol)

351. UDPgalactose:beta-D-galactosyl-1,4-N-acetyl-D-glucosaminide, EC 2.4.1.87
   UDP-galactose + beta-D-Galactosyl-1,4-N-acetyl-D-glucosaminyl-R <-> UDP + alpha-D-Galactosyl-1,3-beta-D-galactosyl-1,4-N-acetyl-D- glucosaminyl-R  (cytosol)

352. rxn06285, EC 2.1.1.72
   S-Adenosyl-L-methionine + DNA adenine -> S-Adenosyl-homocysteine + H+ + DNA 6-methylaminopurine  (cytosol)

353. S-Adenosyl-L-methionine:DNA-cytosine N-methyltransferase, EC 2.1.1.113
   S-Adenosyl-L-methionine + DNA cytosine -> S-Adenosyl-homocysteine + H+ + DNA N4-methylcytosine  (cytosol)

354. tRNA-uridine uracilmutase, EC 5.4.99.12
   tRNA uridine -> tRNA pseudouridine  (cytosol)

355. alpha-L-fucoside fucohydrolase, EC 3.2.1.51
   H2O + alpha-L-Fucoside -> Alcohol + L-Fucose  (cytosol)

356. 11beta-Hydroxysteroid:NADP+ 11-oxidoreductase, EC 1.1.1.146
   NADPH + H+ + 11-Oxosteroid -> NADP + 11beta-Hydroxysteroid  (cytosol)

357. (3R)-3-Hydroxyacyl-CoA hydro-lyase, EC 4.2.1.17
   (R)-3-Hydroxyacyl-CoA <-> H2O + cis-2,3-Dehydroacyl-CoA  (cytosol)

358. ADP-D-ribosyl-[dinitrogen reductase] ADPribosylhydrolase, EC 3.2.2.24
   H2O + ADP-D-ribosyl-[dinitrogen reductase] <-> ADP-D-ribose + [Dinitrogen reductase]  (cytosol)

359. rxn06394, EC 3.2.1.18
   H2O + GM3 -> Neu5Ac + LacCer  (cytosol)

360. Hydrogen selenide:NADP+ oxidoreductase, EC 1.8.1.2
   3 NADP + 9 H+ + Selenite -> 3 H2O + 3 NADPH + Selenide  (cytosol)

361. tRNA-guanine:queuine tRNA-ribosyltransferase, EC 2.4.2.29
   Base Q + tRNA guanine -> H+ + Guanine + tRNA queuine  (cytosol)

362. Monoamide of a dicarboxylic acid amidohydrolase, EC 3.5.1.3
   H2O + Monoamide of a dicarboxylic acid -> NH3 + Dicarboxylate  (cytosol)

363. Monocarboxylic acid amide amidohydrolase, EC 3.5.1.4
   H2O + Monocarboxylic acid amide -> NH3 + Carboxylic acid  (cytosol)

364. NADH:protein-disulfide oxidoreductase, EC 1.8.1.8
   NAD + Protein dithiol -> NADH + H+ + Protein disulfide  (cytosol)

365. NADPH:protein-disulfide oxidoreductase, EC 1.8.1.8
   NADP + Protein dithiol <-> NADPH + H+ + Protein disulfide  (cytosol)

366. UDPglucose:poly(glycerol-phosphate) alpha-D-glucosyltransferase, EC 2.4.1.52
   UDP-glucose + (Glycerophosphate)n <-> UDP + alpha-D-Glucosylpoly(glycerol phosphate)  (cytosol)

367. S-(2-Hydroxyacyl)glutathione hydrolase, EC 3.1.2.6
   H2O + S-(2-Hydroxyacyl)glutathione -> GSH + 2-Hydroxy carboxylate  (cytosol)

368. arsenate reductase, EC 1.20.4.1
   2 GSH + 2 H+ + Arsenate <-> H2O + Oxidized glutathione + Arsenite  (cytosol)

369. Aminoacyl-tRNA aminoacylhydrolase, EC 3.1.1.29
   H2O + N-Substituted aminoacyl-tRNA -> H+ + tRNA + N-Substituted amino acid  (cytosol)

370. Digalactosyl-diacylglycerol galactohydrolase, EC 3.2.1.22
   H2O + DGDG -> Galactose + MGDG  (cytosol)

371. UDP-N-acetyl-D-glucosamine:N-acetyl-D-glucosaminyl diphosphodolichol, EC 2.4.1.141
   UDP-N-acetylglucosamine + N-Acetyl-D-glucosaminyldiphosphodolichol <-> UDP + Chitobiosyldiphosphodolichol  (cytosol)

372. rxn06760, EC 3.2.1.18
   H2O + GD1a -> Neu5Ac + GM1  (cytosol)

373. D-Galactosyl-N-acetyl-D-galactosaminyl-(N-acetylneuraminyl)-D-, EC 3.2.1.23
   H2O + GM1 -> Galactose + GM2  (cytosol)

374. rxn06752, EC 3.2.1.18
   H2O + GM2 -> Neu5Ac + GA2  (cytosol)

375. Cyanoglycoside glucohydrolase, EC 3.2.1.21
   H2O + Cyanoglycoside -> D-Glucose + Cyanohydrin  (cytosol)

376. rxn06889, EC 1.1.1.1
   cis-3-Chloro-2-propene-1-ol -> 2 H+ + cis-3-Chloroallyl aldehyde  (cytosol)

377. Formyl-L-methionyl peptide amidohydrolase, EC 3.5.1.88
   H2O + Formyl-L-methionyl peptide <-> Formate + H+ + Methionyl peptide  (cytosol)

378. rubredoxin:superoxide oxidoreductase, EC 1.15.1.2
   2 H+ + O2- + Reduced rubredoxin <-> H2O2 + Oxidized rubredoxin  (cytosol)

379. rxn07056, EC 3.5.1.1, 3.5.1.2, 3.5.1.3, 3.5.1.4, 3.5.1.5, 3.5.1.6, 3.5.1.12, 3.5.1.19, 3.5.1.20, 3.5.1.29, 3.5.1.30, 3.5.1.35, 3.5.1.38, 3.5.1.42, 3.5.1.43, 3.5.1.44
   H2O + Amide -> NH3 + Carboxylic acid  (cytosol)

380. rxn07059, EC 3.5.3.5, 3.5.3.6, 3.5.3.9, 3.5.3.12, 3.5.3.13
   NH3 + Amide -> H2O + H+ + Amidines  (cytosol)

381. 1-Phosphatidyl-1D-myo-inositol 3,4-bisphosphate 3-phosphohydrolase, EC 3.1.3.64
   H2O + 1-Phosphatidyl-1D-myo-inositol 3,4-bisphosphate -> Phosphate + H+ + Phosphatidylinositol 4-phosphate  (cytosol)

382. alpha-D-glucuronate:N-acetyl-beta-D-galactosaminyl-(1->4)-beta-D-, EC 2.4.1.226
   UDPglucuronate + N-Acetyl-beta-D-galactosaminyl-(1->4)-beta-D- glucuronosylproteoglycan <-> UDP + beta-D-Glucuronosyl-(1->3)-N-acetyl-beta-D-galactosaminyl-(1->4)- beta-D-glucuronosylproteoglycan  (cytosol)

383. NADH:quinone oxidoreductase, EC 1.6.5.2
   NADH + H+ + Chinone -> NAD + Quinol  (cytosol)

384. rxn07846, EC 4.6.1.-
   2 GTP <-> 2 PPi + cdiGMP  (cytosol)

385. 3-oxoacyl-[acyl-carrier-protein] reductase (n-C4:0), EC 1.1.1.100
   NADPH + H+ + Acetoacetyl-ACP -> NADP + (R)-3-Hydroxyacyl-[acyl-carrier protein]  (cytosol)

386. 3-oxoacyl-[acyl-carrier-protein] synthase (n-C12:1), EC 2.3.1.41
   H+ + Malonyl-acyl-carrierprotein- + cis-dec-3-enoyl-[acyl-carrier protein] -> CO2 + ACP + 3-oxo-cis-dodec-5-enoyl-[acyl-carrier protein]  (cytosol)

387. 3-oxoacyl-[acyl-carrier-protein] reductase (n-C12:1), EC 1.1.1.100
   NADPH + H+ + 3-oxo-cis-dodec-5-enoyl-[acyl-carrier protein] -> NADP + (R)-3-hydroxy-cis-dodec-5-enoyl-[acyl-carrier protein]  (cytosol)